Pyruvate metabolism - Thermophilibacter immobilis
KEGG pathway tio00620
Organism: Thermophilibacter immobilis (Prokaryotes > Bacteria > Actinomycetota > Thermophilibacter)
Genes are placed on KEGG's reference pathway by orthology. The organism may not use every step.
Only part of this genome's gene assignments is listed here.
Class: Metabolism > Carbohydrate metabolism

[Phosphate acetyltransferase-acetate kinase pathway, acetyl-CoA => acetate (module M00579, complete in this genome)]
(1) Acetyl-CoA <=> Acetyl phosphate. Acetyl-CoA + Orthophosphate <=> CoA + Acetyl phosphate (R00230, EC 2.3.1.8). Catalysed by phosphate acetyltransferase: pta (INP52_05625), INP52_07015.
(2) Acetyl phosphate <=> Acetate. ATP + Acetate <=> ADP + Acetyl phosphate (R00315, EC 2.7.2.1). Catalysed by acetate kinase: INP52_05695.

[C4-dicarboxylic acid cycle, NADP - malic enzyme type (module M00172, partly present)]
(1) Phosphoenolpyruvate => Oxaloacetate. Orthophosphate + Oxaloacetate <=> H2O + Phosphoenolpyruvate + CO2 (R00345, EC 4.1.1.31). Catalysed by phosphoenolpyruvate carboxylase: INP52_07095.
(2) Oxaloacetate <=> (S)-Malate. Reaction R00343.
(3) (S)-Malate <=> Pyruvate + CO2. Reaction R00216.
(4) Pyruvate <=> Phosphoenolpyruvate. ATP + Pyruvate + Orthophosphate <=> AMP + Phosphoenolpyruvate + Diphosphate (R00206, EC 2.7.9.1). Catalysed by pyruvate, orthophosphate dikinase: INP52_05330.

[Further reactions]
Pyruvate <=> Acetyl-CoA. 2 Reduced ferredoxin + Acetyl-CoA + CO2 + 2 H+ <=> 2 Oxidized ferredoxin + Pyruvate + CoA (R01196, EC 1.2.7.1). Catalysed by pyruvate-ferredoxin/flavodoxin oxidoreductase: nifJ (INP52_09470).
Pyruvate <=> Acetyl-CoA. Pyruvate + CoA + Oxidized flavodoxin <=> Acetyl-CoA + CO2 + Reduced flavodoxin (R10866, EC 1.2.8.1). Catalysed by pyruvate-ferredoxin/flavodoxin oxidoreductase: nifJ.
Phosphoenolpyruvate => Pyruvate. ATP + Pyruvate <=> ADP + Phosphoenolpyruvate (R00200, EC 2.7.1.40). Catalysed by pyruvate kinase: pyk (INP52_01930).
Acetyl phosphate => Acetate. Acetyl phosphate + H2O <=> Acetate + Orthophosphate (R00317, EC 3.6.1.7). Catalysed by acylphosphatase: INP52_02075.
Acetyl-CoA + Formate <=> Pyruvate. Acetyl-CoA + Formate <=> CoA + Pyruvate (R00212, EC 2.3.1.54). Catalysed by formate C-acetyltransferase: pflB (INP52_02840), pflB (INP52_05055).
Acetyl-CoA => Acetoacetyl-CoA. 2 Acetyl-CoA <=> CoA + Acetoacetyl-CoA (R00238, EC 2.3.1.9). Catalysed by acetyl-CoA C-acetyltransferase: INP52_06775, INP52_07030.
(S)-Malate <=> Pyruvate. (S)-Malate + NAD+ <=> Pyruvate + CO2 + NADH + H+ (R00214, EC 1.1.1.38). Catalysed by malate dehydrogenase (oxaloacetate-decarboxylating): INP52_04895.
Acetyl-CoA => Malonyl-CoA. ATP + Acetyl-CoA + HCO3- <=> ADP + Orthophosphate + Malonyl-CoA (R00742, EC 6.4.1.2). Catalysed by acetyl-CoA carboxylase, biotin carboxylase subunit: INP52_08790; acetyl-CoA carboxylase biotin carboxyl carrier protein: accB (INP52_08800).
Acetyl-CoA <=> Acetate. Acetyl-CoA + Propanoate <=> Acetate + Propanoyl-CoA (R00928, EC 2.8.3.1). Catalysed by propionate CoA-transferase: INP52_06785.
Acetyl-CoA => alpha-Isopropylmalate. alpha-Isopropylmalate + CoA <=> Acetyl-CoA + 3-Methyl-2-oxobutanoic acid + H2O (R01213, EC 2.3.3.13). Catalysed by 2-isopropylmalate synthase: INP52_07895.
(R)-Lactate <=> Pyruvate. (R)-Lactate + NAD+ <=> Pyruvate + NADH + H+ (R00704, EC 1.1.1.28). Catalysed by D-lactate dehydrogenase: INP52_01935.
Oxaloacetate <=> Phosphoenolpyruvate. ATP + Oxaloacetate <=> ADP + Phosphoenolpyruvate + CO2 (R00341, EC 4.1.1.49). Catalysed by phosphoenolpyruvate carboxykinase (ATP): pckA (INP52_05630).
Phosphoenolpyruvate => Pyruvate. Nucleoside triphosphate + Pyruvate <=> NDP + Phosphoenolpyruvate (R02320, EC 2.7.1.40). Catalysed by pyruvate kinase: pyk.
(S)-Malate <=> Fumarate. (S)-Malate <=> Fumarate + H2O (R01082, EC 4.2.1.2). Catalysed by fumarate hydratase, class II: INP52_02675.
(S)-Lactate <=> Pyruvate. (S)-Lactate + NAD+ <=> Pyruvate + NADH + H+ (R00703, EC 1.1.1.27). Catalysed by L-lactate dehydrogenase: INP52_00230.
Acetaldehyde <=> Acetyl-CoA. Acetaldehyde + CoA + NAD+ <=> Acetyl-CoA + NADH + H+ (R00228, EC 1.2.1.10). Catalysed by acetaldehyde dehydrogenase (acetylating): INP52_02365; acetaldehyde dehydrogenase / alcohol dehydrogenase: adhE (INP52_05785).
Ethanol <=> Acetaldehyde. Ethanol + NAD+ <=> Acetaldehyde + NADH + H+ (R00754, EC 1.1.1.1). Catalysed by acetaldehyde dehydrogenase / alcohol dehydrogenase: adhE.
(R)-S-Lactoylglutathione => (R)-Lactate. (R)-S-Lactoylglutathione + H2O <=> Glutathione + (R)-Lactate (R01736, EC 3.1.2.6). Catalysed by hydroxyacylglutathione hydrolase: INP52_06140.
(R)-S-Lactoylglutathione <=> Methylglyoxal. (R)-S-Lactoylglutathione <=> Glutathione + Methylglyoxal (R02530, EC 4.4.1.5). Catalysed by lactoylglutathione lyase: INP52_06455, INP52_07875.

[Modules complete in this genome]
Phosphate acetyltransferase-acetate kinase pathway, acetyl-CoA => acetate (M00579)
Pyruvate oxidation, pyruvate => acetyl-CoA (M00307)
